Riboflavin biosynthesis in Neotamlana nanhaiensis

Class: Cofactor biosynthesis. Proteins placed by automatic annotation (unreviewed entries).

Sub-pathway: 2-hydroxy-3-oxobutyl phosphate from D-ribulose 5-phosphate
Step 1 of 1: 3,4-dihydroxy-2-butanone-4-phosphate synthase (EC 4.1.99.12). Genes: ribB (PK35_07095, A0A0D7W3J9)
  D-ribulose 5-phosphate = (2S)-2-hydroxy-3-oxobutyl phosphate + formate + H(+) [RHEA:18457]

Sub-pathway: 5-amino-6-(D-ribitylamino)uracil from GTP
Step 2 of 4: diaminohydroxyphosphoribosylaminopyrimidine deaminase (EC 3.5.4.26); 5-amino-6-(5-phosphoribosylamino)uracil reductase (EC 1.1.1.193). Genes: PK35_02000 (A0A0D7W6B9)
  2,5-diamino-6-hydroxy-4-(5-phosphoribosylamino)-pyrimidine + H2O + H(+) = 5-amino-6-(5-phospho-D-ribosylamino)uracil + NH4(+) [RHEA:21868]
  5-amino-6-(5-phospho-D-ribitylamino)uracil + NADP(+) = 5-amino-6-(5-phospho-D-ribosylamino)uracil + NADPH + H(+) [RHEA:17845]

Sub-pathway: riboflavin from 2-hydroxy-3-oxobutyl phosphate and 5-amino-6-(D-ribitylamino)uracil
Step 1 of 2: 6,7-dimethyl-8-ribityllumazine synthase (EC 2.5.1.78). Genes: ribH (PK35_11125, A0A0D7VZ77)
  (2S)-2-hydroxy-3-oxobutyl phosphate + 5-amino-6-(D-ribitylamino)uracil = 6,7-dimethyl-8-(1-D-ribityl)lumazine + phosphate + 2 H2O + H(+) [RHEA:26152]
